Non-phosphorylated Entner-Doudoroff pathway in Natranaerobius thermophilus JWNM-WN-LF

Genome GCF_000020005.1 (Clostridia); 6 of 11 orthologous groups present.

- Gdh, Glucose 1-dehydrogenase (COG1063; EC 1.1.1.47): NTHER_RS01600 (WP_012446779.1, 347 aa), NTHER_RS04580 (WP_012447356.1, 321 aa)
- Gad, Gluconate dehydratase (COG4948; EC 4.2.1.39): NTHER_RS07800 (WP_012447992.1, 391 aa)
- CutA, Glyceraldehyde dehydrogenase large chain (COG1529; EC 1.2.99.8): NTHER_RS03960 (WP_012447232.1, 750 aa), NTHER_RS16390 (WP_012448570.1, 328 aa), NTHER_RS16395 (WP_012448571.1, 424 aa)
- CutB, Glyceraldehyde dehydrogenase medium chain (COG1319; EC 1.2.99.8): NTHER_RS03970 (WP_012447234.1, 281 aa), NTHER_RS10945 (WP_012448573.1, 292 aa)
- CutC, Glyceraldehyde dehydrogenase small chain (COG2080; EC 1.2.99.8): NTHER_RS03965 (WP_012447233.1, 154 aa), NTHER_RS15795 (WP_012448572.1, 164 aa)
- GarK, Glycerate 2-kinase (COG1929; EC 2.7.1.165): NTHER_RS04475 (WP_012447334.1, 380 aa)
Not found in this genome: Gld (COG2303), Gnl (COG3386), GntK (COG3265), GntF (COG1070), GckA (COG2379)
